Phospholipid biosynthesis in Methanocorpusculum labreanum Z

Genome GCF_000015765.1 (Euryarchaeota); 3 of 8 orthologous groups present.

- PlsC, 1-acyl-sn-glycerol-3-phosphate acyltransferase (COG0204; EC 2.3.1.51): MLAB_RS04255 (WP_011833183.1, 401 aa)
- Cls, Phosphatidylserine/phosphatidylglycerophosphate/cardiolipin synthase (COG1502; EC 2.7.8.8): MLAB_RS03310 (WP_011833004.1, 550 aa), MLAB_RS08415 (WP_048062121.1, 496 aa)
- PgsA, Phosphatidylglycerophosphate synthase (COG0558; EC 2.7.8.5): MLAB_RS03375 (WP_011833016.1, 215 aa), MLAB_RS05945 (WP_011833498.1, 212 aa)
Not found in this genome: PlsB (COG2937), CdsA (COG0575), Psd (COG0688), PgpA (COG1267), PgpB (COG0671)
